FMN biosynthesis in Rhodococcus gordoniae

Class: Cofactor biosynthesis. Proteins placed by automatic annotation (unreviewed entries).

Sub-pathway: FMN from riboflavin (ATP route)
Step 1 of 1: riboflavin kinase (EC 2.7.1.26); FAD synthase (EC 2.7.7.2). Genes: ribF (NCTC13296_00471, A0A379LUE5)
  riboflavin + ATP = FMN + ADP + H(+) [RHEA:14357]
  FMN + ATP + H(+) = FAD + diphosphate [RHEA:17237]
